MapMan bin: Solute transport > channels > calcium-dependent anion channel (Ca-ClC)
Species: Solanum lycopersicum
Database: MapMan bin assignment (PLAZA 5.0)
Identifier: 24.3.14
Parent bin: Solute transport > channels

Genes assigned to this bin (1):
- LOC101247507 (anoctamin-like protein At1g73020)
